Fatty acid beta-oxidation in Drepanopeziza brunnea f. sp. 'multigermtubi' MB_m1

Class: Lipid metabolism. Proteins placed by automatic annotation (unreviewed entries).

Member: enoyl-CoA hydratase 2 (EC 4.2.1.119); (3R)-hydroxyacyl-CoA dehydrogenase (EC 1.1.1.n12). Genes: MBM_01704 (K1X410)
  a (3R)-3-hydroxyacyl-CoA = a (2E)-enoyl-CoA + H2O [RHEA:26526]
  a (3R)-3-hydroxyacyl-CoA + NAD(+) = a 3-oxoacyl-CoA + NADH + H(+) [RHEA:32711]
Other members. Genes: MBM_04576 (K1XW67)
